MapMan bin: Protein degradation > peptidase families > metallopeptidase activities > carboxypeptidase activities > SOL carboxypeptidase
Species: Arabidopsis thaliana
Database: MapMan bin assignment (Mercator4 X4, Ensembl Plants 39)
Identifier: 19.5.5.7.2
Parent bin: Protein degradation > peptidase families > metallopeptidase activities > carboxypeptidase activities

Genes assigned to this bin (1):
- SOL1
